A KEGG organism pathway
Organism: Limnospira fusiformis (Prokaryotes > Bacteria > Cyanobacteriota > Limnospira)
Derived from the reference map by orthology, which does not show that the pathway is active here.

Reaction sequence 1
(1) Pyruvate + Thiamin diphosphate => 2-(alpha-Hydroxyethyl)thiamine diphosphate. Pyruvate + Thiamin diphosphate <=> 2-(alpha-Hydroxyethyl)thiamine diphosphate + CO2 (R00014, EC 1.2.4.1). Catalysed by pyruvate dehydrogenase E1 component subunit alpha: pdhA (HFV01_04920); pyruvate dehydrogenase E1 component subunit beta: HFV01_25325.
(2) 2-(alpha-Hydroxyethyl)thiamine diphosphate + Enzyme N6-(lipoyl)lysine <=> [Dihydrolipoyllysine-residue acetyltransferase] S-acetyldihydrolipoyllysine + Thiamin diphosphate (R03270, EC 1.2.4.1). Catalysed by pyruvate dehydrogenase E1 component subunit alpha: pdhA; pyruvate dehydrogenase E1 component subunit beta: HFV01_25325.
(3) [Dihydrolipoyllysine-residue acetyltransferase] S-acetyldihydrolipoyllysine <=> Acetyl-CoA + Enzyme N6-(dihydrolipoyl)lysine. Acetyl-CoA + Enzyme N6-(dihydrolipoyl)lysine <=> CoA + [Dihydrolipoyllysine-residue acetyltransferase] S-acetyldihydrolipoyllysine (R02569, EC 2.3.1.12). Catalysed by pyruvate dehydrogenase E2 component (dihydrolipoyllysine-residue acetyltransferase): HFV01_07245.
  Alternative to steps 1-3: Pyruvate => Acetyl-CoA. Pyruvate + CoA + NAD+ <=> Acetyl-CoA + CO2 + NADH + H+ (R00209, EC 1.2.1.104). Catalysed by pyruvate dehydrogenase E1 component subunit alpha: pdhA; pyruvate dehydrogenase E1 component subunit beta: HFV01_25325; dihydrolipoyl dehydrogenase: lpdA (HFV01_11370); pyruvate dehydrogenase E2 component (dihydrolipoyllysine-residue acetyltransferase): HFV01_07245. Alternatively: 2 Reduced ferredoxin + Acetyl-CoA + CO2 + 2 H+ <=> 2 Oxidized ferredoxin + Pyruvate + CoA (R01196, EC 1.2.7.1). Catalysed by pyruvate-ferredoxin/flavodoxin oxidoreductase: nifJ (HFV01_05535). Alternatively: Pyruvate + CoA + Oxidized flavodoxin <=> Acetyl-CoA + CO2 + Reduced flavodoxin (R10866, EC 1.2.8.1). Catalysed by pyruvate-ferredoxin/flavodoxin oxidoreductase: nifJ.
(4) Enzyme N6-(dihydrolipoyl)lysine <=> Enzyme N6-(lipoyl)lysine. Enzyme N6-(dihydrolipoyl)lysine + NAD+ <=> Enzyme N6-(lipoyl)lysine + NADH + H+ (R07618, EC 1.8.1.4). Catalysed by dihydrolipoyl dehydrogenase: lpdA.

Reaction sequence 2
(1) Acetyl-CoA <=> Acetyl phosphate. Acetyl-CoA + Orthophosphate <=> CoA + Acetyl phosphate (R00230, EC 2.3.1.8). Catalysed by phosphate acetyltransferase: pta (HFV01_25130).
(2) Acetyl phosphate <=> Acetate. ATP + Acetate <=> ADP + Acetyl phosphate (R00315, EC 2.7.2.1). Catalysed by acetate kinase: HFV01_04925.

Reaction sequence 3
(1) Phosphoenolpyruvate + CO2 => Oxaloacetate. Orthophosphate + Oxaloacetate <=> H2O + Phosphoenolpyruvate + CO2 (R00345, EC 4.1.1.31). Catalysed by phosphoenolpyruvate carboxylase: ppc (HFV01_25885).
(2) Oxaloacetate <=> (S)-Malate. (S)-Malate + NAD+ <=> Oxaloacetate + NADH + H+ (R00342, EC 1.1.1.37). Catalysed by malate dehydrogenase: mdh (HFV01_13100).

Further reactions
  Pyruvate <=> Phosphoenolpyruvate. ATP + Pyruvate + H2O <=> AMP + Phosphoenolpyruvate + Orthophosphate (R00199, EC 2.7.9.2). Catalysed by pyruvate, water dikinase: ppsA (HFV01_07555), HFV01_11440, ppsA (HFV01_25160).
  Phosphoenolpyruvate => Pyruvate. ATP + Pyruvate <=> ADP + Phosphoenolpyruvate (R00200, EC 2.7.1.40). Catalysed by pyruvate kinase: pyk (HFV01_13955), pyk (HFV01_24800).
  Acetyl phosphate => Acetate. Acetyl phosphate + H2O <=> Acetate + Orthophosphate (R00317, EC 3.6.1.7). Catalysed by acylphosphatase: HFV01_11905.
  Acetyl-CoA + Formate <=> Pyruvate. Acetyl-CoA + Formate <=> CoA + Pyruvate (R00212, EC 2.3.1.54). Catalysed by formate C-acetyltransferase: pflB (HFV01_29470).
  Acetate <=> Acetyl adenylate. ATP + Acetate <=> Diphosphate + Acetyl adenylate (R00316, EC 6.2.1.1). Catalysed by acetyl-CoA synthetase: acs (HFV01_04390).
  Acetyl adenylate <=> Acetyl-CoA. Acetyl adenylate + CoA <=> AMP + Acetyl-CoA (R00236, EC 6.2.1.1). Catalysed by acetyl-CoA synthetase: acs.
  Acetyl-CoA => Acetoacetyl-CoA. 2 Acetyl-CoA <=> CoA + Acetoacetyl-CoA (R00238, EC 2.3.1.9). Catalysed by acetyl-CoA C-acetyltransferase: HFV01_02930.
  (S)-Malate <=> Pyruvate. (S)-Malate + NAD+ <=> Pyruvate + CO2 + NADH + H+ (R00214, EC 1.1.1.38). Catalysed by malate dehydrogenase (oxaloacetate-decarboxylating): HFV01_28320.
  Acetyl-CoA => Malonyl-CoA. ATP + Acetyl-CoA + HCO3- <=> ADP + Orthophosphate + Malonyl-CoA (R00742, EC 6.4.1.2). Catalysed by acetyl-CoA carboxylase, biotin carboxylase subunit: accC (HFV01_09620); acetyl-CoA carboxylase carboxyl transferase subunit alpha: accA (HFV01_14095); acetyl-CoA carboxylase carboxyl transferase subunit beta: accD (HFV01_04430); acetyl-CoA carboxylase biotin carboxyl carrier protein: accB (HFV01_10185).
  Acetyl-CoA => alpha-Isopropylmalate. alpha-Isopropylmalate + CoA <=> Acetyl-CoA + 3-Methyl-2-oxobutanoic acid + H2O (R01213, EC 2.3.3.13). Catalysed by 2-isopropylmalate synthase: cimA (HFV01_22650), HFV01_27965.
  (R)-Lactate <=> Pyruvate. (R)-Lactate + NAD+ <=> Pyruvate + NADH + H+ (R00704, EC 1.1.1.28). Catalysed by D-lactate dehydrogenase: HFV01_22105.
  Oxaloacetate <=> Phosphoenolpyruvate. ATP + Oxaloacetate <=> ADP + Phosphoenolpyruvate + CO2 (R00341, EC 4.1.1.49). Catalysed by phosphoenolpyruvate carboxykinase (ATP): pckA (HFV01_20825).
  Phosphoenolpyruvate => Pyruvate. Nucleoside triphosphate + Pyruvate <=> NDP + Phosphoenolpyruvate (R02320, EC 2.7.1.40). Catalysed by pyruvate kinase: pyk.
  (S)-Malate <=> Fumarate. (S)-Malate <=> Fumarate + H2O (R01082, EC 4.2.1.2). Catalysed by fumarate hydratase, class II: fumC (HFV01_13015).
  (S)-Lactate <=> (R)-Lactate (R01450, EC 5.1.2.1). Catalysed by lactate racemase: HFV01_22255.
  Ethanol <=> Acetaldehyde. Ethanol + NADP+ <=> Acetaldehyde + NADPH + H+ (R00746, EC 1.1.1.2). Catalysed by alcohol/geraniol dehydrogenase (NADP+): HFV01_03030.
  Acetaldehyde <=> Acetyl-CoA. Acetaldehyde + CoA + NAD+ <=> Acetyl-CoA + NADH + H+ (R00228, EC 1.2.1.10). Catalysed by acetaldehyde dehydrogenase / alcohol dehydrogenase: adhE (HFV01_03035), adhE (HFV01_13775).
  Acetaldehyde <=> Acetate. Acetaldehyde + NAD+ + H2O <=> Acetate + NADH + H+ (R00710, EC 1.2.1.3). Catalysed by aldehyde dehydrogenase (NAD+): HFV01_30410.
  Ethanol <=> Acetaldehyde. Ethanol + NAD+ <=> Acetaldehyde + NADH + H+ (R00754, EC 1.1.1.1). Catalysed by S-(hydroxymethyl)glutathione dehydrogenase / alcohol dehydrogenase: HFV01_14045; acetaldehyde dehydrogenase / alcohol dehydrogenase: adhE.
  (R)-S-Lactoylglutathione => (R)-Lactate. (R)-S-Lactoylglutathione + H2O <=> Glutathione + (R)-Lactate (R01736, EC 3.1.2.6). Catalysed by hydroxyacylglutathione hydrolase: gloB (HFV01_18570).
  (R)-S-Lactoylglutathione <=> Methylglyoxal. (R)-S-Lactoylglutathione <=> Glutathione + Methylglyoxal (R02530, EC 4.4.1.5). Catalysed by lactoylglutathione lyase: gloA (HFV01_15960).

The pathway described above: Pyruvate metabolism - Limnospira fusiformis
KEGG pathway lfs00620
Class: Metabolism > Carbohydrate metabolism

Modules complete in this genome
  Phosphate acetyltransferase-acetate kinase pathway, acetyl-CoA => acetate (M00579)
  CAM (Crassulacean acid metabolism), dark (M00168)
  Pyruvate oxidation, pyruvate => acetyl-CoA (M00307)
